A KEGG organism pathway
Organism: Natronomonas moolapensis (Prokaryotes > Archaea > Methanobacteriota > Natronomonas)
Derived from the reference map by orthology, which does not show that the pathway is active here.

## Reactions
* cis-4-Hydroxy-D-proline => 1-Pyrroline-4-hydroxy-2-carboxylate. cis-4-Hydroxy-D-proline + Oxygen <=> 1-Pyrroline-4-hydroxy-2-carboxylate + Hydrogen peroxide (R04221, EC 1.4.3.3). Catalysed by D-amino-acid oxidase: dadA (Nmlp_3367).
* D-Ornithine => 5-Amino-2-oxopentanoic acid. D-Ornithine + H2O + Oxygen <=> 5-Amino-2-oxopentanoic acid + Ammonia + Hydrogen peroxide (R02457, EC 1.4.3.3). Catalysed by D-amino-acid oxidase: dadA.
* D-Arginine => 5-Guanidino-2-oxopentanoate. D-Arginine + H2O + Oxygen <=> 5-Guanidino-2-oxopentanoate + Ammonia + Hydrogen peroxide (R02923, EC 1.4.3.3). Catalysed by D-amino-acid oxidase: dadA.
* D-Glutamine => D-Glutamate. D-Glutamine + H2O <=> D-Glutamate + Ammonia (R01579, EC 3.5.1.2). Catalysed by phosphoribosylformylglycinamidine synthase subunit PurQ / glutaminase: purQ (Nmlp_3604).
* N-Acetyl-D-glutamate <=> N-Acetyl-L-glutamate (R13097, EC 5.1.1.25). Catalysed by L-Ala-D/L-Glu epimerase / N-acetyl-D-glutamate racemase: menC (Nmlp_3071).
* D-Proline => 1-Pyrroline-2-carboxylate. D-Proline + Oxygen <=> 1-Pyrroline-2-carboxylate + Hydrogen peroxide (R02894, EC 1.4.3.3). Catalysed by D-amino-acid oxidase: dadA.
* meso-2,6-Diaminoheptanedioate => L-Lysine. meso-2,6-Diaminoheptanedioate <=> L-Lysine + CO2 (R00451, EC 4.1.1.20). Catalysed by diaminopimelate decarboxylase: lysA (Nmlp_2993).

The pathway described above: D-Amino acid metabolism - Natronomonas moolapensis
KEGG pathway nmo00470
Class: Metabolism > Metabolism of other amino acids
